# Secondary metabolism > terpenoids > mevalonate pathway > 3-hydroxy-3-methylglutaryl-CoA reductase

Organism: Oryza sativa ssp. japonica
Source: MapMan bin assignment (PLAZA 5.0)

Genes assigned to this bin (2):
- LOC4346017 (3-hydroxy-3-methylglutaryl-coenzyme A reductase 3-like)
- LOC4347443 (3-hydroxy-3-methylglutaryl-coenzyme A reductase 3-like)

Identifier: 9.1.1.3
Parent bin: Secondary metabolism > terpenoids > mevalonate pathway
